One subsystem of 1288410.14 (emmamglass/ProbioticsAndWomensHealth), a genome-scale metabolic model of Pseudomonas guariconensis: 13 reactions and 8 genes.
The model file names no subsystems; reactions are grouped by the subsystem or pathway that their identifiers have in BiGG, VMH, KEGG or MetaCyc, so a group may be only a fragment of its pathway.
The model names genes by KEGG entries, such as dia:Dtpsy_2390. These are probably homologs, not this organism's own genes.

1. 11-Deoxycortisol delta5-delat4-isomerase, EC 1.1.1.145, 5.3.3.1
   Cortodoxone + NADH + H+ <=> 17alpha,21-Dihydroxypregnenolone + NAD  (cytosol)
   Genes: dia:Dtpsy_2390 or ntd:EGO55_06035 or ppuu:PputUW4_01655

2. 3Beta-Hydroxyandrost-5-En-17-One:Nad+ 3-Oxidoreductase/Delta5-Delta-4 Isomerase, EC 1.1.1.145, 5.3.3.1
   DHA + NAD <=> Androstenedione + NADH + H+  (cytosol)
   Genes: dia:Dtpsy_2390 or ntd:EGO55_06035 or ppuu:PputUW4_01655

3. Testosterone delta5-delat4-isomerase, EC 1.1.1.145, 5.3.3.1
   Testosterone + NADH + H+ <=> Androstenediol + NAD  (cytosol)
   Genes: dia:Dtpsy_2390 or ntd:EGO55_06035 or ppuu:PputUW4_01655

4. 16alpha-Hydroxyandrost-4-ene-3,17-dione delta5-delat4-isomerase, EC 1.1.1.145, 5.3.3.1
   4-Androsten-16alpha-ol-3,17-dione + NADH + H+ <=> 16alpha-Hydroxydehydroepiandrosterone + NAD  (cytosol)
   Genes: dia:Dtpsy_2390 or ntd:EGO55_06035 or ppuu:PputUW4_01655

5. Pregnenolone:NAD+ 3-oxidoreductase, EC 1.1.1.145, 5.3.3.1
   Pregnenolone + NAD <=> Progesterone + NADH + H+  (cytosol)
   Genes: dia:Dtpsy_2390 or ntd:EGO55_06035 or ppuu:PputUW4_01655

6. Cortisol delta5-delat4-isomerase, EC 1.1.1.145, 5.3.3.1
   Cortisol + NADH + H+ <=> 11beta,17alpha,21-Trihydroxypregnenolone + NAD  (cytosol)
   Genes: dia:Dtpsy_2390 or ntd:EGO55_06035 or ppuu:PputUW4_01655

7. 21-Hydroxypregnenolone:NAD+ 3-oxidoreductase, EC 1.1.1.145, 5.3.3.1
   21-Hydroxypregnenolone + NAD <=> DOC + NADH + H+  (cytosol)
   Genes: dia:Dtpsy_2390 or ntd:EGO55_06035 or ppuu:PputUW4_01655

8. 17alpha-Hydroxypregnenolone:NAD+ 3-oxidoreductase, EC 1.1.1.145, 5.3.3.1
   17alpha-Hydroxypregnenolone + NAD <=> 17alpha-Hydroxyprogesterone + NADH + H+  (cytosol)
   Genes: dia:Dtpsy_2390 or ntd:EGO55_06035 or ppuu:PputUW4_01655

9. Cortol:NAD+ oxidoreductase, EC 1.1.1.53
   Cortol + NAD <=> Urocortisol + NADH + H+  (cytosol)
   Genes: auh:AWM75_00685 or rin:ACS15_4336

10. Cortolone:NAD+ oxidoreductase, EC 1.1.1.53
   Cortolone + NAD <=> Urocortisone + NADH + H+  (cytosol)
   Genes: auh:AWM75_00685 or rin:ACS15_4336

11. 3Alpha,20Alpha,21-Trihydroxy-5Beta-Pregnane-11-One:Nad+ Oxidoreductase, EC 1.1.1.53
   3alpha,20alpha,21-Trihydroxy-5beta-pregnane-11-one + NAD <=> 5beta-Pregnane-3alpha,21-diol-11,20-dione + NADH + H+  (cytosol)
   Genes: auh:AWM75_00685 or rin:ACS15_4336

12. Pregnanediol:NAD+ oxidoreductase, EC 1.1.1.53
   Diol + NAD <=> 3alpha-Hydroxy-5beta-pregnane-20-one + NADH + H+  (cytosol)
   Genes: auh:AWM75_00685 or rin:ACS15_4336

13. Estrone 3-sulfate sulfohydrolase, EC 3.1.6.1, 3.1.6.2
   Estrone 3-sulfate + H2O => Estrone + Sulfate + H+  (cytosol)
   Genes: pjd:Pjdr2_3275 or vir:X953_15095 or meku:HUW50_24170

Genes: dia:Dtpsy_2390, ntd:EGO55_06035, ppuu:PputUW4_01655, auh:AWM75_00685, rin:ACS15_4336, pjd:Pjdr2_3275, vir:X953_15095, meku:HUW50_24170

Subsystem: Steroid hormone biosynthesis